# Biofilm formation - Pseudomonas aeruginosa - Pseudomonas oryzihabitans PRS08-11306
KEGG pathway ppsl02025
Organism: Pseudomonas oryzihabitans PRS08-11306 (Prokaryotes > Bacteria > other Gammaproteobacteria > Pseudomonas)
Derived from the reference map by orthology, which does not show that the pathway is active here.
Class: Cellular Processes > Cellular community - prokaryotes

## Interactions and regulation (reference wiring, genes placed by orthology)
- The complex of BJP27_17835 [chpC] + BJP27_17810 [pilI] + BJP27_17815 [pilJ] + BJP27_17825 [chpA] activates BJP27_17805 [pilH] and BJP27_17800 [pilG] by phosphorylation.
- BJP27_17800 [pilG] activates BJP27_02955 [adenylate cyclase].
- BJP27_02955 [adenylate cyclase] is linked to BJP27_16260 [crp] via 3',5'-Cyclic AMP.
- BJP27_16260 [crp] represses expression of BJP27_06615 [flrA].
- BJP27_17805 [pilH] inhibits BJP27_02955 [adenylate cyclase].
- BJP27_06755 [flgM] inhibits fliA.
- BJP27_22395 [csrA] represses expression of BJP27_14605 [stp1] group (BJP27_14605 [stp1], BJP27_14610 [impL], BJP27_14620 [impJ], BJP27_14665 [impB], BJP27_14660 [impC], BJP27_14390 [hcp], BJP27_14645 [impH], BJP27_14640 [vasG]) and BJP27_04535 [pslA] group (BJP27_04535 [pslA], BJP27_18285 [algA], BJP27_04530 [pslC], BJP27_04525 [pslD], BJP27_04515 [pslF], BJP27_04510 [pslG], BJP27_04505 [pslH], BJP27_04500 [pslI], BJP27_04495 [pslJ], BJP27_04485 [pslK]).
- The complex of BJP27_04720 [wspA] + BJP27_04725 [wspB]/BJP27_04735 [wspD] + BJP27_04740 [wspE] activates BJP27_04750 [wspR] and BJP27_04745 [wspF] by phosphorylation.
- BJP27_04745 [wspF] inhibits BJP27_04720 [wspA].
- BJP27_17285 [retS] inhibits BJP27_04855 [barA].
- BJP27_04855 [barA] activates BJP27_01140 [uvrY] by phosphorylation.
- 3',5'-Cyclic diGMP activates BJP27_15515 [pelD] and BJP27_11605 [fimX].
- 3',5'-Cyclic diGMP inhibits BJP27_06615 [flrA].
- 3',5'-Cyclic diGMP is linked to BJP27_11600 [fimW] (relation type not given).
- BJP27_06615 [flrA] represses expression of BJP27_04535 [pslA] group, BJP27_15530 [pelA], BJP27_15525 [pelB], BJP27_15520 [pelC], BJP27_15515 [pelD], BJP27_15510 [pelE], BJP27_15505 [pelF] and BJP27_15500 [pelG].

## Genes
- BJP27_17815: chemotaxis protein [K02660]
- BJP27_17810: chemotaxis protein CheW [K02659]
- BJP27_17825: hybrid sensor histidine kinase/response regulator [K06596]
- BJP27_17835: chemotaxis protein [K06598]
- BJP27_17805: two-component system response regulator [K02658]
- BJP27_17800: pilus assembly protein PilG [K02657]
- BJP27_02955: adenylate cyclase [K01768; EC 4.6.1.1]
- BJP27_03565: phosphodiesterase [K03651; EC 3.1.4.53]
- BJP27_09110: 3',5'-cyclic-AMP phosphodiesterase [K03651; EC 3.1.4.53]
- BJP27_10645: metallophosphoesterase [K03651; EC 3.1.4.53]
- BJP27_16260: transcriptional regulator Crp [K10914]
- BJP27_06615: sigma-54-dependent Fis family transcriptional regulator [K10941]
- BJP27_16205: anthranilate synthase component I [K01657; EC 4.1.3.27]
- BJP27_16240: anthranilate/aminodeoxychorismate synthase component II [K01658; EC 4.1.3.27]
- BJP27_04855: hybrid sensor histidine kinase/response regulator [K07678; EC 2.7.13.3]
- BJP27_17285: hybrid sensor histidine kinase/response regulator [K20972]
- BJP27_01140: two-component system response regulator UvrY [K07689]
- BJP27_22395: carbon storage regulator [K03563]
- BJP27_06395: histidine kinase [K20976]
- BJP27_06755: flagellar biosynthesis anti-sigma factor FlgM [K02398]
- fliA (BJP27_06325): RNA polymerase sigma factor FliA [K02405]
- BJP27_14605: protein phosphatase [K11915; EC 3.1.3.16]
- BJP27_14610: type VI secretion protein VasK [K11891]
- BJP27_14620: type VI secretion system-associated protein [K11893]
- BJP27_14665: type VI secretion system-associated protein [K11901]
- BJP27_14660: type VI secretion protein [K11900]
- BJP27_14390: hypothetical protein [K11903]
- BJP27_14645: type VI secretion protein [K11895]
- BJP27_14640: ClpV1 family T6SS ATPase [K11907]
- BJP27_04720: chemotaxis protein [K13487]
- BJP27_04740: hybrid sensor histidine kinase/response regulator [K13490]
- BJP27_04725: chemotaxis protein CheW [K13488]
- BJP27_04735: chemotaxis protein CheW [K13489]
- BJP27_04745: chemotaxis response regulator protein-glutamate methylesterase [K13491; EC 3.1.1.61]
- BJP27_04750: diguanylate cyclase response regulator [K11444; EC 2.7.7.65]
- BJP27_04535: undecaprenyl-phosphate glucose phosphotransferase [K20997]
- BJP27_18285: mannose-1-phosphate guanylyltransferase/mannose-6-phosphate isomerase [K16011; EC 2.7.7.13, 5.3.1.8]
- BJP27_04530: glycosyl transferase [K25205]
- BJP27_04525: polysaccharide biosynthesis protein [K20987]
- BJP27_04515: glycosyl transferase family 1 [K20999]
- BJP27_04510: beta-xylosidase [K21000]
- BJP27_04505: glycosyl transferase [K21001]
- BJP27_04500: hypothetical protein [K21002]
- BJP27_04495: hypothetical protein [K21003]
- BJP27_04485: hypothetical protein [K21004]
- BJP27_15530: PbsX family transcriptional regulator [K21006]
- BJP27_15525: PelB [K21007]
- BJP27_15520: penicillin-binding protein activator LpoB [K21008]
- BJP27_15515: sugar transporter [K21009]
- BJP27_15510: transporter [K21010]
- BJP27_15505: glycosyl transferase family 1 [K21011]
- BJP27_15500: histidine kinase [K21012]
- BJP27_11605: GGDEF domain-containing protein [K21025]
- BJP27_11600: molecular chaperone [K23127]
